Thiamine diphosphate biosynthesis in Symbiodinium natans

Class: Cofactor biosynthesis. Proteins placed by automatic annotation (unreviewed entries).

Member. Genes: thiY (SNAT2548_LOCUS28978, A0A812TA85)
  N(6)-(pyridoxal phosphate)-L-lysyl-[4-amino-5-hydroxymethyl-2-methylpyrimidine phosphate synthase] + L-histidyl-[4-amino-5-hydroxymethyl-2-methylpyrimidine phosphate synthase] + 2 Fe(3+) + 4 H2O = L-lysyl-[4-amino-5-hydroxymethyl-2-methylpyrimidine phosphate synthase] + (2S)-2-amino-5-hydroxy-4-oxopentanoyl-[4-amino-5-hydroxymethyl-2-methylpyrimidine phosphate synthase] + 4-amino-2-methyl-5-(phosphooxymethyl)pyrimidine + 3-oxopropanoate + 2 Fe(2+) + 2 H(+) [RHEA:65756]
